Pathway: Homologous recombination - Cutibacterium modestum
KEGG pathway prl03440
Organism: Cutibacterium modestum (Prokaryotes > Bacteria > Actinomycetota > Cutibacterium)
The steps and any description are KEGG's general ones. This genome's genes are matched to them by orthology.
Class: Genetic Information Processing > Replication and repair

Genes:
BCB70_07235: single-stranded DNA-binding protein [K03111]
BCB70_10340: single-stranded DNA-binding protein [K03111]
BCB70_06580: DNA replication/repair protein RecF [K03629]
BCB70_01220: DNA repair protein RecO [K03584]
BCB70_05555: recombination protein RecR [K06187]
BCB70_01630: recombinase RecA [K03553]
BCB70_00475: DNA polymerase I [K02335; EC 2.7.7.7]
BCB70_02385: Holliday junction DNA helicase RuvA [K03550]
BCB70_02390: Holliday junction DNA helicase RuvB [K03551; EC 5.6.2.4]
BCB70_02380: crossover junction endodeoxyribonuclease RuvC [K01159; EC 3.1.21.10]
BCB70_11175: ATP-dependent DNA helicase RecG [K03655; EC 5.6.2.4]
BCB70_03135: exodeoxyribonuclease V subunit beta [K03582; EC 3.1.11.5]
BCB70_03130: hypothetical protein [K03583; EC 3.1.11.5]
BCB70_03140: exodeoxyribonuclease V subunit alpha [K03581; EC 3.1.11.5]
BCB70_02340: DNA polymerase III subunit alpha [K02337; EC 2.7.7.7]
BCB70_06590: DNA polymerase III subunit beta [K02338; EC 2.7.7.7]
BCB70_05565: DNA polymerase III, subunit gamma and tau [K02343; EC 2.7.7.7]
BCB70_00965: DNA polymerase III subunit delta [K02340; EC 2.7.7.7]
BCB70_05375: DNA polymerase III subunit delta' [K02341; EC 2.7.7.7]
BCB70_00185: endonuclease [K02342; EC 2.7.7.7]
BCB70_09740: DNA polymerase III subunit epsilon [K02342; EC 2.7.7.7]
BCB70_02560: primosome assembly protein PriA [K04066; EC 5.6.2.4]
